MapMan bin: Enzyme classification > EC_5 isomerases > EC_5.3 intramolecular oxidoreductase
Species: Zea mays
Database: MapMan bin assignment (PLAZA 5.0)
Identifier: 50.5.3
Parent bin: Enzyme classification > EC_5 isomerases

Genes assigned to this bin (5):
Zm00001eb301990, Zm00001eb346020, LOC103629210, LOC100194385, LOC100194128
